Glycerolipid metabolism in Hyalomma excavatum

Class: Lipid metabolism. Proteins placed by automatic annotation (unreviewed entries).

Member: diacylglycerol kinase (ATP) (EC 2.7.1.107); acylglycerol kinase (EC 2.7.1.94); ceramide kinase (EC 2.7.1.138). Genes: A0A131XFB4
  a 1,2-diacyl-sn-glycerol + ATP = a 1,2-diacyl-sn-glycero-3-phosphate + ADP + H(+) [RHEA:10272]
  1,2-di-(9Z-octadecenoyl)-sn-glycerol + ATP = 1,2-di-(9Z-octadecenoyl)-sn-glycero-3-phosphate + ADP + H(+) [RHEA:40327]
  a 2-acylglycerol + ATP = a 2-acyl-sn-glycerol 3-phosphate + ADP + H(+) [RHEA:39847]
  1-hexadecanoyl-sn-glycerol + ATP = 1-hexadecanoyl-sn-glycero-3-phosphate + ADP + H(+) [RHEA:43308]
  N-(hexanoyl)sphing-4-enine + ATP = N-hexanoylsphing-4-enine 1-phosphate + ADP + H(+) [RHEA:43312]
  2-(5Z,8Z,11Z,14Z-eicosatetraenoyl)-glycerol + ATP = 2-(5Z,8Z,11Z,14Z-eicosatetraenoyl)-sn-glycero-3-phosphate + ADP + H(+) [RHEA:43316]
  a monoacylglycerol + ATP = a monoacyl-sn-glycero-3-phosphate + ADP + H(+) [RHEA:19293]
  an N-acylsphing-4-enine + ATP = an N-acylsphing-4-enine 1-phosphate + ADP + H(+) [RHEA:17929]
  a 1-acyl-sn-glycerol + ATP = a 1-acyl-sn-glycero-3-phosphate + ADP + H(+) [RHEA:33747]
  1-(5Z,8Z,11Z,14Z-eicosatetraenoyl)-sn-glycerol + ATP = 1-(5Z,8Z,11Z,14Z-eicosatetraenoyl)-sn-glycero-3-phosphate + ADP + H(+) [RHEA:43328]
  1-(9Z-octadecenoyl)-sn-glycerol + ATP = 1-(9Z-octadecenoyl)-sn-glycero-3-phosphate + ADP + H(+) [RHEA:41079]
